Purine catabolism in Enterobacter cloacae ERR2221157
Subsystem of AGORA2 Enterobacter cloacae ERR2221157, a genome-scale metabolic model of Enterobacter cloacae ERR2221157, version 2.01. It holds 12 reactions and 14 genes.

reaction | equation | compartment | EC | gene rule | PMID
5AIZCDC: 5aizc decarboxylase | 5-amino-1-(5-phospho-D-ribosyl)imidazole-4-carboxylate + H+ => 5-amino-1-(5-phospho-D-ribosyl)imidazole + CO2 | cytosol | 4.1.1.21 | (ERR2221157.contigs.RAST.CDS.3565 and ERR2221157.contigs.RAST.CDS.3566) or ERR2221157.contigs.RAST.CDS.3566 or ERR2221157.contigs.RAST.CDS.3565 | -
ADA: Adenosine Deaminase | Adenosine + H2O + H+ => Inosine + Ammonium | cytosol | 3.5.4.4 | ERR2221157.contigs.RAST.CDS.4148 or ERR2221157.contigs.RAST.CDS.888 | -
PUNP5: Purine-Nucleoside Phosphorylase (Inosine) | Inosine + phosphate <=> Hypoxanthine + alpha-D-Ribose 1-phosphate | cytosol | 2.4.2.1, 2.4.2.15 | ERR2221157.contigs.RAST.CDS.973 or ERR2221157.contigs.RAST.CDS.2303 | -
PUNP6: Purine-Nucleoside Phosphorylase (Deoxyinosine) | Deoxyinosine + phosphate <=> 2-Deoxy-D-ribose 1-phosphate + Hypoxanthine | cytosol | 2.4.2.1, 2.4.2.4 | ERR2221157.contigs.RAST.CDS.973 or ERR2221157.contigs.RAST.CDS.2303 | -
PUNP2: Purine-Nucleoside Phosphorylase (Deoxyadenosine) | 2-deoxyadenosine + phosphate <=> 2-Deoxy-D-ribose 1-phosphate + Adenine | cytosol | 2.4.2.1 | ERR2221157.contigs.RAST.CDS.973 or ERR2221157.contigs.RAST.CDS.2303 | -
PUNP4: Purine-Nucleoside Phosphorylase (Deoxyguanosine) | Deoxyguanosine + phosphate <=> 2-Deoxy-D-ribose 1-phosphate + Guanine | cytosol | 2.4.2.1, 2.4.2.4 | ERR2221157.contigs.RAST.CDS.973 or ERR2221157.contigs.RAST.CDS.2303 | -
GUAD: Guanine Deaminase | Guanine + H2O + H+ => Ammonium + Xanthine | cytosol | 3.5.4.3 | ERR2221157.contigs.RAST.CDS.1493 or ERR2221157.contigs.RAST.CDS.1970 | -
XPPTr: Xanthine phosphoribosyltransferase, reversible | Diphosphate + Xanthosine 5-phosphate <=> 5-Phospho-alpha-D-ribose 1-diphosphate + Xanthine | cytosol | 2.4.2.22, 2.4.2.8 | ERR2221157.contigs.RAST.CDS.1116 or ERR2221157.contigs.RAST.CDS.3747 | -
PUNP3: Purine-Nucleoside Phosphorylase (Guanosine) | Guanosine + phosphate <=> Guanine + alpha-D-Ribose 1-phosphate | cytosol | 2.4.2.1, 2.4.2.15 | ERR2221157.contigs.RAST.CDS.973 or ERR2221157.contigs.RAST.CDS.2303 | -
ADNUC: adenosine hydrolase | Adenosine + H2O => Adenine + D-ribose | cytosol | 3.2.2.8 | ERR2221157.contigs.RAST.CDS.3376 or ERR2221157.contigs.RAST.CDS.4149 | -
NTD11: 5-Nucleotidase (IMP) | H2O + IMP => Inosine + phosphate | cytosol | 3.1.3.5, 3.1.3.99 | ERR2221157.contigs.RAST.CDS.3582 | -
URAOX: urate[c]:oxygen oxidoreductase | H2O + O2 + Urate => 5-Hydroxyisourate + Hydrogen peroxide | cytosol | 1.7.3.3 | ERR2221157.contigs.RAST.CDS.1968 | -

Genes: ERR2221157.contigs.RAST.CDS.3565, ERR2221157.contigs.RAST.CDS.3566, ERR2221157.contigs.RAST.CDS.4148, ERR2221157.contigs.RAST.CDS.888, ERR2221157.contigs.RAST.CDS.3376, ERR2221157.contigs.RAST.CDS.4149, ERR2221157.contigs.RAST.CDS.1493, ERR2221157.contigs.RAST.CDS.1970, ERR2221157.contigs.RAST.CDS.3582, ERR2221157.contigs.RAST.CDS.973, ERR2221157.contigs.RAST.CDS.2303, ERR2221157.contigs.RAST.CDS.1968, ERR2221157.contigs.RAST.CDS.1116, ERR2221157.contigs.RAST.CDS.3747